Organism: Brachypodium distachyon
Source: MapMan bin assignment (PLAZA 5.0)

Genes assigned to this bin (2):
- LOC100822167 (serine/threonine-protein kinase Aurora-3)
- LOC100832120 (serine/threonine-protein kinase Aurora-2)

MapMan bin: Protein modification > phosphorylation > protein kinase (Aurora)
Identifier: 18.4.7
Parent bin: Protein modification > phosphorylation
